EMBL GEMs Bifidobacterium aesculapii DSM 26737: Folate Metabolism
Organism: Bifidobacterium aesculapii DSM 26737
12 reactions and 8 genes.
The model file names no subsystems; reactions are grouped by the subsystem or pathway that their identifiers have in BiGG, VMH, KEGG or MetaCyc, so a group may be only a fragment of its pathway.

- Nicotinamide adenine dinucleotide phosphate - reduced + Folate => 7,8-Dihydrofolate + Nicotinamide adenine dinucleotide phosphate in the cytosol. Folate reductase (EC 1.5.1.3), encoded by WP_055427632.1.
- ATP + Formate + 5,6,7,8-Tetrahydrofolate => 10-Formyltetrahydrofolate + ADP + Phosphate in the cytosol. Formate-tetrahydrofolate ligase (EC 6.3.4.3), encoded by WP_055427923.1.
- H2O + 5,10-Methenyltetrahydrofolate <=> 10-Formyltetrahydrofolate + H+ in the cytosol. Methenyltetrahydrofolate cyclohydrolase (EC 3.5.4.9), encoded by WP_055427043.1 or WP_055427923.1.
- Glycolaldehyde + H2O + Nicotinamide adenine dinucleotide => Glycolate + 2 H+ + Nicotinamide adenine dinucleotide - reduced in the cytosol. Glycolaldehyde dehydrogenase (EC 1.2.1.21), encoded by WP_082440319.1.
- Glycine + Nicotinamide adenine dinucleotide + 5,6,7,8-Tetrahydrofolate => CO2 + 5,10-Methylenetetrahydrofolate + Nicotinamide adenine dinucleotide - reduced + Ammonium in the cytosol. Glycine Cleavage System (EC 2.1.2.10), encoded by WP_055426868.1.
- 5,10-Methylenetetrahydrofolate + Nicotinamide adenine dinucleotide phosphate <=> 5,10-Methenyltetrahydrofolate + Nicotinamide adenine dinucleotide phosphate - reduced in the cytosol. Methylenetetrahydrofolate dehydrogenase (NADP) (EC 1.5.1.5), encoded by WP_055427043.1.
- 5,10-Methylenetetrahydrofolate + Nicotinamide adenine dinucleotide => 5,10-Methenyltetrahydrofolate + Nicotinamide adenine dinucleotide - reduced in the cytosol. Methylenetetrahydrofolate dehydrogenase  NAD (EC 1.5.1.15), encoded by WP_055427043.1.
- 2 H+ + 5,10-Methylenetetrahydrofolate + Nicotinamide adenine dinucleotide - reduced => 5-Methyltetrahydrofolate + Nicotinamide adenine dinucleotide in the cytosol. 5,10-methylenetetrahydrofolate reductase (NADH) (EC 1.5.1.20), encoded by WP_055427002.1.
- H+ + 5,10-Methylenetetrahydrofolate + Nicotinamide adenine dinucleotide - reduced => 5-Methyltetrahydrofolate + Nicotinamide adenine dinucleotide in the cytosol. 5,10-methylenetetrahydrofolate reductase (NADH) (EC 1.5.1.20), encoded by WP_055427002.1.
- 2 H+ + 5,10-Methylenetetrahydrofolate + Nicotinamide adenine dinucleotide phosphate - reduced => 5-Methyltetrahydrofolate + Nicotinamide adenine dinucleotide phosphate in the cytosol. 5 10 methylenetetrahydrofolatereductase  NADPH (EC 1.5.1.20), encoded by WP_055427002.1.
- ATP + 2 Amino 4 hydroxy 6 hydroxymethyl 7 8 dihydropteridine => AMP + H+ + 2 Amino 4 hydroxy 6 hydroxymethyl 7 8 dihydropteridine diphosphate in the cytosol. 2-amino-4-hydroxy-6-hydroxymethyldihydropteridine diphosphokinase, encoded by WP_055428166.1.
- 4-Aminobenzoate + 2 Amino 4 hydroxy 6 hydroxymethyl 7 8 dihydropteridine diphosphate => Dihydropteroate + Diphosphate in the cytosol. Dihydropteroate synthase (EC 2.5.1.15), encoded by WP_055428165.1.